RNA processing > messenger ribonucleoparticle (mRNP) export > TREX/THO mRNP trafficking complex > mRNA export adaptor activities > mRNA-binding adaptor (ALY/Tho4)
Sorghum bicolor, MapMan bin assignment (PLAZA 5.0)

Identifier: 16.10.1.2.1
Parent bin: RNA processing > messenger ribonucleoparticle (mRNP) export > TREX/THO mRNP trafficking complex > mRNA export adaptor activities

Genes assigned to this bin (5):
LOC8061518, LOC8069134, LOC8075639, LOC8084918, LOC8155439
